# Redox homeostasis > glutathione-based redox regulation > glutathione biosynthesis > glutathione synthetase (GS)

Organism: Micromonas commoda
Source: MapMan bin assignment (PLAZA 5.0)

Genes assigned to this bin (1):
- MCO07G639

Identifier: 10.3.1.2
Parent bin: Redox homeostasis > glutathione-based redox regulation > glutathione biosynthesis
